Organism: Streptomyces yokosukanensis. Proteins placed by automatic annotation (unreviewed entries).

Sub-pathway: (S)-malate from isocitrate
Step 2 of 2: malate synthase (EC 2.3.3.9). Genes: AQI95_19365 (A0A101P4C5)
  glyoxylate + acetyl-CoA + H2O = (S)-malate + CoA + H(+) [RHEA:18181]

Pathway: glyoxylate cycle (carbohydrate metabolism) in Streptomyces yokosukanensis.
